# Human T-cell leukemia virus 1 infection - Nannospalax galili (Upper Galilee mountains blind mole rat)
KEGG pathway ngi05166
Organism: Nannospalax galili (Upper Galilee mountains blind mole rat) (Eukaryotes > Animals > Mammals > Rodents)
Projected from a reference pathway through KEGG orthologs, so not all of it need apply to this organism.
Class: Human Diseases > Infectious disease: viral

Human T-cell leukemia virus type 1 (HTLV-1) is a pathogenic retrovirus that is associated with adult T-cell leukemia/lymphoma (ATL). It is also strongly implicated in non-neoplastic chronic inflammatory diseases such as HTLV-1-associated myelopathy/tropical spastic paraparesis (HAM/TSP). Expression of Tax, a viral regulatory protein is critical to the pathogenesis. Tax is a transcriptional co-factor that interfere several signaling pathways related to anti-apoptosis or cell proliferation. The modulation of the signaling by Tax involve its binding to transcription factors like CREB/ATF, NF-kappa B, and SRF.

## Interactions and regulation (reference wiring, genes placed by orthology)
  Key: -> activation, -| inhibition, => induced expression, =| repressed expression, --- binding, -+- dissociation, ..> indirect effect, -/- lost interaction, ... state change.
  Myc => Ccnd2
  Itgal/Itgb2 --- Icam1
  Icam1 -> Hras/Kras/Nras
  Hras/Kras/Nras -> Map2k1/Map2k2
  Map2k1/Map2k2 -> Mapk1/Mapk3
  Icam1 --- Itgal/Itgb2
  Calr/103730262 [CALR] -> Calcium cation (indirect effect)
  Calcium cation -> Ppp3cb group (Ppp3cb, Ppp3cc, Ppp3ca, Ppp3r1, Ppp3r2)
  Ppp3cb group -> Nfatc1 group (Nfatc1, Nfatc2, Nfatc3, Nfatc4) (dephosphorylation)
  Nfatc1 group => Il2
  Canx -> Calcium cation (indirect effect)
  Il2rb/Il2rg -> Jak1/Jak3
  Jak1/Jak3 -> Stat5a/Stat5b (phosphorylation)
  Stat5a/Stat5b => Il2
  B2m --- 103738688 [MHC1] group (103738688 [MHC1], 103740578 [MHC1], 103739356 [MHC1], 103744250 [MHC1], 103747894 [MHC1], 103725555 [MHC1], 103752329 [MHC1], 103752528 [MHC1], 103752527 [MHC1], 103724463 [MHC1], 103731142 [MHC1], 103729790 [MHC1], 103729781 [MHC1], 103729792 [MHC1], 103729784 [MHC1], 103729783 [MHC1])
  Fdps -> Hras/Kras/Nras (indirect effect)
  Cdkn2b -| the complex of Cdk4 + Ccnd1/Ccnd2/Ccnd3
  the complex of Cdk4 + Ccnd1/Ccnd2/Ccnd3 phosphorylates Rb1
  Rb1 -+- E2f1/E2f2/E2f3
  Mad1l1 -> the complex of Bub1b + Mad2l1 + Bub3
  Mad2l1 -| Cdc20
  Bub1b -| Jun
  Jun => Mmp7
  Anapc1 group (Anapc1, Anapc2, Cdc27, Anapc4, Anapc5, Cdc16, Anapc7, Cdc23, Anapc10, Anapc11, Cdc26, Anapc15, Anapc16) -| Pttg1/103737717 [PTTG]; Ccnb2 (ubiquitination)
  Pttg1/103737717 [PTTG] -| Espl1
  Atm/Atr -> Chek1/Chek2 (phosphorylation)
  Chek1/Chek2 -> Tp53 (phosphorylation)
  Tp53 => Cdkn1a
  Cdkn1a -| the complex of Ccna2 group (Ccna2, Ccna1, Ccne1, Ccne2) + Cdk2
  the complex of Ccna2 group + Cdk2 phosphorylates Rb1
  103730663 [CDKN2A] -| the complex of Cdk4 + Ccnd1/Ccnd2/Ccnd3
  Tnf -> Tnfrsf1a
  Tnfrsf1a -> Map3k1; Map3k3 (indirect effect)
  Map3k3 -> the complex of Ikbkb + Ikbkg + Chuk (phosphorylation)
  the complex of Ikbkb + Ikbkg + Chuk phosphorylates Nfkbia
  Nfkbia -+- Nfkb1/Rela
  Nfkb1/Rela => Il2; Il2ra; Il15; Il15ra/108490034 [IL15RA]; Il6; Csf2; Lta/108490383 [LTA]; Bcl2l1; Xiap
  Map3k1 -> Map2k4 (phosphorylation)
  Map2k4 -> Mapk8/Mapk10/Mapk9 (phosphorylation)
  Mapk8/Mapk10/Mapk9 -> Jun (phosphorylation)
  Il1r1/Il1r2 -> Map3k3 (indirect effect)
  Pik3r1 group (Pik3r1, Pik3r2, Pik3r3, Pik3ca, Pik3cd, Pik3cb) -> Phosphatidylinositol-3,4,5-trisphosphate
  Phosphatidylinositol-3,4,5-trisphosphate -> Akt3/Akt2/Akt1
  Akt3/Akt2/Akt1 -> Jun; the complex of Ikbkb + Ikbkg + Chuk (indirect effect)
  Dlg1 -> Pten
  Pten -| Phosphatidylinositol-3,4,5-trisphosphate
  Cd3d/Cd3e/Cd3g -> Map3k3 (indirect effect)
  Ltbr -> Map3k14 (indirect effect)
  Map3k14 -> Chuk (phosphorylation)
  Chuk -> Relb/Nfkb2
  Relb/Nfkb2 => Il2; Il2ra; Il15; Il15ra/108490034 [IL15RA]; Il6; Csf2; Lta/108490383 [LTA]; Bcl2l1; Xiap
  Cd40 -> Map3k14 (indirect effect)
  Tnfrsf13c -> Map3k14 (indirect effect)
  Ikbkg -> Chuk
  Tgfb1/Tgfb2/Tgfb3 -> Tgfbr1/Tgfbr2
  Tgfbr1/Tgfbr2 -> Smad2/Smad3 (phosphorylation)
  Adcy1 group (Adcy1, Adcy2, Adcy3, Adcy4, Adcy5, Adcy6, Adcy7, Adcy8, Adcy9) -> 3',5'-Cyclic AMP
  3',5'-Cyclic AMP -> Prkaca/Prkacb
  Prkaca/Prkacb -> Creb1 group (Creb1, Creb3l3, Creb3, Creb3l1, Creb3l4, Creb3l2, Atf2, Atf4, Creb5, Atf6b) (phosphorylation)
  Creb1 group => Ccnd1
  Nfyb => 103748403 [MHC2] group (103748403 [MHC2], 103747627 [MHC2], 103747703 [MHC2], 103748487 [MHC2], 103747994 [MHC2], 103748078 [MHC2], 103747550 [MHC2], 103729174 [MHC2], 103729166 [MHC2], 103729147 [MHC2], 103729158 [MHC2], 103738064 [MHC2], 103739735 [MHC2], 103745139 [MHC2], 103745137 [MHC2], 103741891 [MHC2], 103741892 [MHC2], 103741888 [MHC2], 103724457 [MHC2], 103725871 [MHC2], 103731003 [MHC2], 103731002 [MHC2])
  the complex of Srf + Elk4 group (Elk4, Elk1, Spi1, Ets1, Ets2) => Fos; Egr1; Fosl1; Egr2
  Tcf3 => Polb; Lck; Bax; Cdkn2c
  Myc => Tert

## Genes
  Slc2a1 (103741911): solute carrier family 2 member 1 [K07299]
  Nrp1 (103745647): neuropilin 1 [K06724]
  Myc (103743920): v-myc avian myelocytomatosis viral oncogene homolog [K04377]
  Trrap (103726460): transformation/transcription domain associated protein [K08874]
  Kat5 (103724996): lysine acetyltransferase 5 [K11304; EC 2.3.1.48]
  Ccnd2 (103727547): cyclin D2 [K10151]
  Itgal (103726419): integrin subunit alpha L [K05718]
  Itgb2 (103739950): integrin subunit beta 2 [K06464]
  Icam1 (103747569): intercellular adhesion molecule 1 [K06490]
  Hras (103751075): HRas proto-oncogene, GTPase [K02833]
  Kras (103736717): KRAS proto-oncogene, GTPase [K07827]
  Nras (103734938): neuroblastoma RAS viral oncogene homolog [K07828]
  Map2k1 (103736801): mitogen-activated protein kinase kinase 1 [K04368; EC 2.7.12.2]
  Map2k2 (103737276): mitogen-activated protein kinase kinase 2 [K04369; EC 2.7.12.2]
  Mapk1 (103741442): mitogen-activated protein kinase 1 [K04371; EC 2.7.11.24]
  Mapk3 (103726390): mitogen-activated protein kinase 3 [K04371; EC 2.7.11.24]
  Cd4 (103727506): CD4 molecule [K06454]
  Tln1 (103741540): talin 1 [K06271]
  Tln2 (103752301): talin 2 [K06271]
  Ranbp3 (103737202): RAN binding protein 3 [K15304]
  Ran (103750614): RAN, member RAS oncogene family [K07936]
  Xpo1 (103743249): exportin 1 [K14290]
  Calr (103751874): calreticulin [K08057]
  103730262: calreticulin-like [K08057]
  Canx (103749377): calnexin [K08054]
  Ppp3cb (103736944): protein phosphatase 3 catalytic subunit beta [K04348; EC 3.1.3.16]
  Ppp3cc (103747869): protein phosphatase 3 catalytic subunit gamma [K04348; EC 3.1.3.16]
  Ppp3ca (103728037): protein phosphatase 3 catalytic subunit alpha [K04348; EC 3.1.3.16]
  Ppp3r1 (103734750): protein phosphatase 3 regulatory subunit B, alpha [K06268]
  Ppp3r2 (103749104): calcineurin subunit B type 2 [K06268]
  Nfatc1 (103748128): nuclear factor of activated T-cells 1 [K04446]
  Nfatc2 (103735763): nuclear factor of activated T-cells 2 [K17332]
  Nfatc3 (103734978): nuclear factor of activated T-cells 3 [K17333]
  Nfatc4 (103739410): nuclear factor of activated T-cells 4 [K17334]
  Il2rb (103748643): interleukin 2 receptor subunit beta [K05069]
  Il2rg (103751955): interleukin 2 receptor subunit gamma [K05070]
  Jak1 (103732475): Janus kinase 1 [K11217; EC 2.7.10.2]
  Jak3 (103726892): Janus kinase 3 [K11218; EC 2.7.10.2]
  Stat5a (103735895): signal transducer and activator of transcription 5A [K11223]
  Stat5b (103735893): signal transducer and activator of transcription 5B [K11224]
  Il2 (103746951): interleukin 2 [K05429]
  103738688: H-2 class I histocompatibility antigen, Q10 alpha chain-like [K06751]
  103740578: class I histocompatibility antigen, Non-RT1.A alpha-1 chain-like [K06751]
  103739356: HLA class I histocompatibility antigen, B-73 alpha chain-like [K06751]
  103744250: HLA class I histocompatibility antigen, A-30 alpha chain-like [K06751]
  103747894: patr class I histocompatibility antigen, A-126 alpha chain-like [K06751]
  103725555: patr class I histocompatibility antigen, A-126 alpha chain-like [K06751]
  103752329: class I histocompatibility antigen, Gogo-B*0101 alpha chain-like [K06751]
  103752528: patr class I histocompatibility antigen, A-126 alpha chain-like [K06751]
  103752527: H-2 class I histocompatibility antigen, Q10 alpha chain-like [K06751]
  103724463: patr class I histocompatibility antigen, A-126 alpha chain [K06751]
  103731142: H-2 class I histocompatibility antigen, Q10 alpha chain-like [K06751]
  103729790: saoe class I histocompatibility antigen, A alpha chain-like [K06751]
  103729781: H-2 class I histocompatibility antigen, Q10 alpha chain-like [K06751]
  103729792: saoe class I histocompatibility antigen, A alpha chain-like [K06751]
  103729784: HLA class I histocompatibility antigen, A-23 alpha chain-like [K06751]
  103729783: class I histocompatibility antigen, B alpha chain-like [K06751]
  B2m (103746859): beta-2-microglobulin [K08055]
  Fdps (103750841): farnesyl diphosphate synthase [K00787; EC 2.5.1.1, 2.5.1.10]
  Vdac1 (103729749): voltage dependent anion channel 1 [K05862]
  Slc25a4 (103750480): solute carrier family 25 member 4 [K05863]
  Slc25a5 (103742868): solute carrier family 25 member 5 [K05863]
  Slc25a6 (103750115): solute carrier family 25 member 6 [K05863]
  Slc25a31 (103726219): solute carrier family 25 member 31 [K05863]
  Vdac2 (103747445): voltage dependent anion channel 2 [K15040]
  103747985: voltage-dependent anion-selective channel protein 2-like [K15040]
  Vdac3 (103726618): voltage dependent anion channel 3 [K15041]
  Tspo (103743438): translocator protein [K05770]
  Tspo2 (103738106): translocator protein 2 [K05770]
  Vac14 (103735631): Vac14, PIKFYVE complex component [K15305]
  Ranbp1 (103742054): RAN binding protein 1 [K15306]
  Mad1l1 (103748681): MAD1 mitotic arrest deficient like 1 [K06679]
  Mad2l1 (103743357): MAD2 mitotic arrest deficient-like 1 (yeast) [K02537]
  Bub1b (103741499): BUB1 mitotic checkpoint serine/threonine kinase B [K06637; EC 2.7.11.1]
  Bub3 (103729258): BUB3, mitotic checkpoint protein [K02180]
  Anapc1 (103739901): anaphase promoting complex subunit 1 [K03348]
  Anapc2 (103732602): anaphase promoting complex subunit 2 [K03349]
  Cdc27 (103724763): cell division cycle 27 [K03350]
  Anapc4 (103737511): anaphase promoting complex subunit 4 [K03351]
  Anapc5 (103739071): anaphase promoting complex subunit 5 [K03352]
  Cdc16 (103730619): cell division cycle 16 [K03353]
  Anapc7 (103739079): anaphase promoting complex subunit 7 [K03354]
  Cdc23 (103735159): cell division cycle 23 [K03355]
  Anapc10 (103729409): anaphase promoting complex subunit 10 [K03357]
  Anapc11 (103730225): anaphase promoting complex subunit 11 [K03358]
  Cdc26 (103734527): cell division cycle 26 [K03359]
  Anapc15 (103750807): anaphase promoting complex subunit 15 [K25228]
  Anapc16 (103736964): anaphase promoting complex subunit 16 [K25229]
  Cdc20 (103743855): cell division cycle 20 [K03363]
  103737717: securin-like [K06635]
  Pttg1 (103724556): pituitary tumor-transforming 1 [K06635]
  Espl1 (103738516): extra spindle pole bodies like 1, separase [K02365; EC 3.4.22.49]
  Ccnb2 (103737154): cyclin B2 [K21770]
  Cdkn2b (103730664): cyclin dependent kinase inhibitor 2B [K04685]
  103730663: cyclin-dependent kinase inhibitor 2A [K06621]
  Cdk4 (103742900): cyclin dependent kinase 4 [K02089; EC 2.7.11.22]
  Ccnd1 (103751498): cyclin D1 [K04503]
  Ccnd3 (103725891): cyclin D3 [K10152]
  Cdkn1a (103739652): cyclin dependent kinase inhibitor 1A [K06625]
  Ccna2 (103746957): cyclin A2 [K06627]
  Ccna1 (103731982): cyclin A1 [K06627]
  Ccne1 (103740830): cyclin E1 [K06626]
  Ccne2 (103745830): cyclin E2 [K06626]
  Cdk2 (103746495): cyclin dependent kinase 2 [K02206; EC 2.7.11.22]
  Rb1 (103726779): RB transcriptional corepressor 1 [K06618]
  E2f1 (103751571): E2F transcription factor 1 [K17454]
  E2f2 (103746411): E2F transcription factor 2 [K09389]
  E2f3 (103745641): E2F transcription factor 3 [K06620]
  Atm (103731335): ATM serine/threonine kinase [K04728; EC 2.7.11.1]
  Atr (103752518): ATR serine/threonine kinase [K06640; EC 2.7.11.1]
  Chek1 (103735579): checkpoint kinase 1 [K02216; EC 2.7.11.1]
  Chek2 (103750875): checkpoint kinase 2 [K06641; EC 2.7.11.1]
  Tp53 (103752115): tumor protein p53 [K04451]
  Pik3r1 (103738715): phosphoinositide-3-kinase regulatory subunit 1 [K02649]
  Pik3r2 (103726879): phosphoinositide-3-kinase regulatory subunit 2 [K02649]
  Pik3r3 (103730305): phosphoinositide-3-kinase regulatory subunit 3 [K02649]
  Pik3ca (103738596): phosphatidylinositol-4,5-bisphosphate 3-kinase catalytic subunit alpha [K00922; EC 2.7.1.153]
  Pik3cd (103733121): phosphatidylinositol-4,5-bisphosphate 3-kinase catalytic subunit delta [K00922; EC 2.7.1.153]
  Pik3cb (103742946): phosphatidylinositol-4,5-bisphosphate 3-kinase catalytic subunit beta [K00922; EC 2.7.1.153]
  Akt3 (103746884): AKT serine/threonine kinase 3 [K04456; EC 2.7.11.1]
  Akt2 (103750757): AKT serine/threonine kinase 2 [K04456; EC 2.7.11.1]
  Akt1 (103752536): AKT serine/threonine kinase 1 [K04456; EC 2.7.11.1]
  Dlg1 (103738531): discs large MAGUK scaffold protein 1 [K12076]
  Pten (103738044): phosphatase and tensin homolog [K01110; EC 3.1.3.16, 3.1.3.48, 3.1.3.67]
  Tnf (103724452): tumor necrosis factor [K03156]
  Tnfrsf1a (103727530): TNF receptor superfamily member 1A [K03158]
  Map3k1 (103739909): mitogen-activated protein kinase kinase kinase 1 [K04416; EC 2.7.11.25]
  Map2k4 (103752052): mitogen-activated protein kinase kinase 4 [K04430; EC 2.7.12.2]
  Mapk8 (103735023): mitogen-activated protein kinase 8 [K04440; EC 2.7.11.24]
  Mapk10 (103748972): mitogen-activated protein kinase 10 [K04440; EC 2.7.11.24]
  Mapk9 (103749366): mitogen-activated protein kinase 9 [K04440; EC 2.7.11.24]
  Jun (103737138): Jun proto-oncogene, AP-1 transcription factor subunit [K04448]
  Mmp7 (103731642): matrix metallopeptidase 7 [K01397; EC 3.4.24.23]
  Il1r1 (103744180): interleukin 1 receptor type 1 [K04386]
  Il1r2 (103744179): interleukin 1 receptor type 2 [K04387]
  Cd3d (103748303): CD3d molecule [K06450]
  Cd3e (103728619): CD3e molecule [K06451]
  Cd3g (103748301): CD3g molecule [K06452]
  Map3k3 (103744757): mitogen-activated protein kinase kinase kinase 3 [K04421; EC 2.7.11.25]
  Chuk (103743976): conserved helix-loop-helix ubiquitous kinase [K04467; EC 2.7.11.10]
  Ikbkb (103726621): inhibitor of nuclear factor kappa B kinase subunit beta [K07209; EC 2.7.11.10]
  Ikbkg (103731232): inhibitor of nuclear factor kappa B kinase subunit gamma [K07210]
  Nfkbia (103734016): NFKB inhibitor alpha [K04734]
  Nfkb1 (103728077): nuclear factor kappa B subunit 1 [K02580]
  Rela (103724994): RELA proto-oncogene, NF-kB subunit [K04735]
  Gps2 (103752148): G protein pathway suppressor 2 [K15307]
  Ltbr (103727527): lymphotoxin beta receptor [K03159]
  Cd40 (103751235): CD40 molecule [K03160]
  Tnfrsf13c (103743462): TNF receptor superfamily member 13C [K05151]
  Map3k14 (103738320): mitogen-activated protein kinase kinase kinase 14 [K04466; EC 2.7.11.25]
  Relb (103749175): RELB proto-oncogene, NF-kB subunit [K09253]
  Nfkb2 (103744019): nuclear factor kappa B subunit 2 [K04469]
  Zfp36 (103750740): ZFP36 ring finger protein [K15308]
  Il2ra (103727306): interleukin 2 receptor subunit alpha [K05068]
  Il15 (103742384): interleukin 15 [K05433]
  Il15ra (103727307): interleukin 15 receptor subunit alpha [K05074]
  108490034: interleukin 15 receptor alpha [K05074]
  Il6 (103740849): interleukin 6 [K05405]
  Csf2 (103747042): colony stimulating factor 2 [K05427]
  108490383: lymphotoxin-alpha-like [K05468]
  Lta (103724453): lymphotoxin alpha [K05468]
  Bcl2l1 (103731080): BCL2 like 1 [K04570]
  Xiap (103734850): X-linked inhibitor of apoptosis [K04725; EC 2.3.2.27]
  Tgfb1 (103751514): transforming growth factor beta 1 [K13375]
  Tgfb2 (103728817): transforming growth factor beta 2 [K13376]
  Tgfb3 (103739777): transforming growth factor beta 3 [K13377]
  Tgfbr1 (103744902): transforming growth factor beta receptor 1 [K04674; EC 2.7.11.30]
  Tgfbr2 (103744639): transforming growth factor beta receptor 2 [K04388; EC 2.7.11.30]
  Smad2 (103727836): SMAD family member 2 [K04500]
  Smad3 (103736807): SMAD family member 3 [K23605]
  Smad4 (103726635): SMAD family member 4 [K04501]
  Adcy1 (103741433): adenylate cyclase 1 [K08041; EC 4.6.1.1]
  Adcy2 (103735350): adenylate cyclase 2 [K08042; EC 4.6.1.1]
  Adcy3 (103746460): adenylate cyclase 3 [K08043; EC 4.6.1.1]
  Adcy4 (103739411): adenylate cyclase 4 [K08044; EC 4.6.1.1]
  Adcy5 (103741989): adenylate cyclase 5 [K08045; EC 4.6.1.1]
  Adcy6 (103750558): adenylate cyclase 6 [K08046; EC 4.6.1.1]
  Adcy7 (103730120): adenylate cyclase 7 [K08047; EC 4.6.1.1]
  Adcy8 (103743923): adenylate cyclase 8 [K08048; EC 4.6.1.1]
  Adcy9 (103744458): adenylate cyclase 9 [K08049; EC 4.6.1.1]
  Prkaca (103751850): protein kinase cAMP-activated catalytic subunit alpha [K04345; EC 2.7.11.11]
  Prkacb (103728095): protein kinase cAMP-activated catalytic subunit beta [K04345; EC 2.7.11.11]
  Nfyb (103742139): nuclear transcription factor Y subunit beta [K08065]
  103748403: SMH class II histocompatibility antigen, beta-1 chain-like [K06752]
  103747627: SMH class II histocompatibility antigen, beta-1 chain [K06752]
  103747703: HLA class II histocompatibility antigen, DP alpha 1 chain-like [K06752]
  103748487: HLA class II histocompatibility antigen, DO alpha chain [K06752]
  103747994: HLA class II histocompatibility antigen, DM alpha chain [K06752]
  103748078: class II histocompatibility antigen, M beta 1 chain [K06752]
  103747550: HLA class II histocompatibility antigen, DP alpha 1 chain-like [K06752]
  103729174: rano class II histocompatibility antigen, B-1 beta chain-like [K06752]
  103729166: H-2 class II histocompatibility antigen, A-F alpha chain-like [K06752]
  103729147: rano class II histocompatibility antigen, B alpha chain [K06752]
  103729158: rano class II histocompatibility antigen, A beta chain-like [K06752]
  103738064: rano class II histocompatibility antigen, B-1 beta chain [K06752]
  103739735: SMH class II histocompatibility antigen, beta-1 chain-like [K06752]
  103745139: HLA class II histocompatibility antigen, DP alpha 1 chain-like [K06752]
  103745137: RLA class II histocompatibility antigen, DP alpha-1 chain-like [K06752]
  103741891: HLA class II histocompatibility antigen, DR alpha chain [K06752]
  103741892: HLA class II histocompatibility antigen, DRB1-1 beta chain-like [K06752]
  103741888: HLA class II histocompatibility antigen, DR beta 4 chain-like [K06752]
  103724457: HLA class II histocompatibility antigen, DRB1-10 beta chain-like [K06752]
  103725871: patr class II histocompatibility antigen, DO beta chain-like [K06752]
  103731003: rano class II histocompatibility antigen, A beta chain-like [K06752]
  103731002: SLA class II histocompatibility antigen, DQ haplotype D alpha chain [K06752]
  Srf (103730795): serum response factor [K04378]
  Elk4 (103725949): ELK4, ETS transcription factor [K04376]
  Elk1 (103741629): ELK1, ETS transcription factor [K04375]
  Spi1 (103742512): Spi-1 proto-oncogene [K09438]
  Ets1 (103740682): ETS proto-oncogene 1, transcription factor [K02678]
  Ets2 (103728914): ETS proto-oncogene 2, transcription factor [K21932]
  Tbpl2 (103739216): TATA-box binding protein like 2 [K03120]
  Tbp (103742347): TATA-box binding protein [K03120]
  Tbpl1 (103724914): TATA-box binding protein like 1 [K03120]
  Fos (103747342): Fos proto-oncogene, AP-1 transcription factor subunit [K04379]
  Egr1 (103735154): early growth response 1 [K09203]
  Fosl1 (103725010): FOS like 1, AP-1 transcription factor subunit [K04502]
  Egr2 (103737476): early growth response 2 [K12496]
  Creb1 (103744440): cAMP responsive element binding protein 1 [K05870]
  Creb3l3 (103737277): cAMP responsive element binding protein 3 like 3 [K09048]
  Creb3 (103741536): cAMP responsive element binding protein 3 [K09048]
  Creb3l1 (103748795): cAMP responsive element binding protein 3 like 1 [K09048]
  Creb3l4 (103751688): cAMP responsive element binding protein 3 like 4 [K09048]
  Creb3l2 (103726130): cAMP responsive element binding protein 3 like 2 [K09048]
  Atf2 (103751761): activating transcription factor 2 [K04450]
  Atf4 (103748563): activating transcription factor 4 [K04374]
  Creb5 (103740829): cAMP responsive element binding protein 5 [K09047]
  Atf6b (103724413): activating transcription factor 6 beta [K09049]
  Crtc1 (103726938): CREB regulated transcription coactivator 1 [K15309]
  Crtc2 (103751715): CREB regulated transcription coactivator 2 [K16333]
  Crtc3 (103749879): CREB regulated transcription coactivator 3 [K16334]
  Ep300 (103743486): E1A binding protein p300 [K04498; EC 2.3.1.48]
  Crebbp (103744441): CREB binding protein [K04498; EC 2.3.1.48]
  Kat2b (103734285): lysine acetyltransferase 2B [K06062; EC 2.3.1.48]
  Kat2a (103735888): lysine acetyltransferase 2A [K06062; EC 2.3.1.48]
  Tcf3 (103737314): transcription factor 3 [K09063]
  Polb (103726620): DNA polymerase beta [K02330; EC 2.7.7.7, 4.2.99.-]
  Lck (103745927): LCK proto-oncogene, Src family tyrosine kinase [K05856; EC 2.7.10.2]
  Bax (103743639): BCL2 associated X, apoptosis regulator [K02159]
  Cdkn2c (103733571): cyclin dependent kinase inhibitor 2C [K06622]
  Tert (103749674): telomerase reverse transcriptase [K11126; EC 2.7.7.49]
  Msx1 (103734226): msh homeobox 1 [K09341]
  Msx2 (103745412): msh homeobox 2 [K09341]

## Compounds on the reference map, across all species
Hydrogen peroxide; Calcium cation; Potassium cation; 3',5'-Cyclic AMP; Phosphatidylinositol-3,4,5-trisphosphate

## Related pathways
  Nucleocytoplasmic transport; MAPK signaling pathway; NF-kappa B signaling pathway; Cell cycle; p53 signaling pathway; PI3K-Akt signaling pathway; Apoptosis; TGF-beta signaling pathway; Antigen processing and presentation; T cell receptor signaling pathway; TNF signaling pathway
